N(7)-methylguanine-tRNA biosynthesis in Sphingomonas palmae

Class: tRNA modification. Proteins placed by automatic annotation (unreviewed entries).

Member: tRNA (guanine(46)-N(7))-methyltransferase (EC 2.1.1.33). Genes: trmB (SAMN05216382_0561, A0A1H7HQ91)
  guanosine(46) in tRNA + S-adenosyl-L-methionine = N(7)-methylguanosine(46) in tRNA + S-adenosyl-L-homocysteine [RHEA:42708]
